Pathway: Phenylalanine metabolism - Janibacter terrae
KEGG pathway jtr00360
Organism: Janibacter terrae (Prokaryotes > Bacteria > Actinomycetota > Janibacter)
Projected from a reference pathway through KEGG orthologs, so not all of it need apply to this organism.
Only part of this genome's gene assignments is listed here.
Class: Metabolism > Amino acid metabolism

Reactions
  trans-Cinnamate => cis-3-(3-Carboxyethenyl)-3,5-cyclohexadiene-1,2-diol. trans-Cinnamate + Oxygen + NADH + H+ <=> cis-3-(3-Carboxyethenyl)-3,5-cyclohexadiene-1,2-diol + NAD+ (R06783, EC 1.14.12.19). Catalysed by 3-phenylpropionate/trans-cinnamate dioxygenase ferredoxin reductase component: V3C34_01170; 3-phenylpropionate/trans-cinnamate dioxygenase ferredoxin component: V3C34_11315.
  2-Hydroxy-6-ketononatrienedioate => 2-Hydroxy-2,4-pentadienoate. 2-Hydroxy-6-ketononatrienedioate + H2O <=> 2-Hydroxy-2,4-pentadienoate + Fumarate (R06789, EC 3.7.1.14). Catalysed by 2-hydroxy-6-oxonona-2,4-dienedioate hydrolase: V3C34_06025.
  4-Hydroxy-2-oxopentanoate => Acetaldehyde. Acetaldehyde + Pyruvate <=> 4-Hydroxy-2-oxopentanoate (R00750, EC 4.1.3.39). Catalysed by 4-hydroxy 2-oxovalerate aldolase: dmpG (V3C34_02455).
  2-Oxepin-2(3H)-ylideneacetyl-CoA => 3-Oxo-5,6-dehydrosuberyl-CoA semialdehyde. 2-Oxepin-2(3H)-ylideneacetyl-CoA + H2O <=> 3-Oxo-5,6-dehydrosuberyl-CoA semialdehyde (R09836, EC 3.3.2.12). Catalysed by oxepin-CoA hydrolase / 3-oxo-5,6-dehydrosuberyl-CoA semialdehyde dehydrogenase: paaZ (V3C34_06530).
  3-Oxo-5,6-dehydrosuberyl-CoA semialdehyde => 3-Oxo-5,6-dehydrosuberyl-CoA. 3-Oxo-5,6-dehydrosuberyl-CoA semialdehyde + NADP+ + H2O <=> 3-Oxo-5,6-dehydrosuberyl-CoA + NADPH + H+ (R09820, EC 1.2.1.91). Catalysed by oxepin-CoA hydrolase / 3-oxo-5,6-dehydrosuberyl-CoA semialdehyde dehydrogenase: paaZ.
  5-Carboxy-2-pentenoyl-CoA => (3S)-3-Hydroxyadipyl-CoA. 5-Carboxy-2-pentenoyl-CoA + H2O <=> (3S)-3-Hydroxyadipyl-CoA (R06942, EC 4.2.1.17). Catalysed by enoyl-CoA hydratase: V3C34_17105.
  2-Hydroxy-6-oxonona-2,4-diene-1,9-dioate => Succinate + 2-Hydroxy-2,4-pentadienoate. 2-Hydroxy-2,4-pentadienoate + Succinate <=> 2-Hydroxy-6-oxonona-2,4-diene-1,9-dioate + H2O (R02603, EC 3.7.1.14). Catalysed by 2-hydroxy-6-oxonona-2,4-dienedioate hydrolase: V3C34_06025.
  Phenylpropanoate => cis-3-(Carboxy-ethyl)-3,5-cyclo-hexadiene-1,2-diol. Phenylpropanoate + Oxygen + NADH + H+ <=> cis-3-(Carboxy-ethyl)-3,5-cyclo-hexadiene-1,2-diol + NAD+ (R06782, EC 1.14.12.19). Catalysed by 3-phenylpropionate/trans-cinnamate dioxygenase ferredoxin reductase component: V3C34_01170; 3-phenylpropionate/trans-cinnamate dioxygenase ferredoxin component: V3C34_11315.
  2-Phenylacetamide => Phenylacetic acid. 2-Phenylacetamide + H2O <=> Phenylacetic acid + Ammonia (R02540, EC 3.5.1.4). Catalysed by amidase: V3C34_14770.

Modules complete in this genome
  Trans-cinnamate degradation, trans-cinnamate => acetyl-CoA (M00545)
